Tetrahydrofolate interconversion in Noviherbaspirillum cavernae

Class: One-carbon metabolism. Proteins placed by automatic annotation (unreviewed entries).

Member: glycine hydroxymethyltransferase (EC 2.1.2.1). Genes: glyA (D3870_11795, A0A418X2B9)
  (6R)-5,10-methylene-5,6,7,8-tetrahydrofolate + glycine + H2O = (6S)-5,6,7,8-tetrahydrofolate + L-serine [RHEA:15481]
Member: methylenetetrahydrofolate reductase (NADH) (EC 1.5.1.54); methylenetetrahydrofolate reductase [NAD(P)H] (EC 1.5.1.20). Genes: metF (D3870_01835, A0A418WXG4)
  (6S)-5-methyl-5,6,7,8-tetrahydrofolate + NAD(+) = (6R)-5,10-methylene-5,6,7,8-tetrahydrofolate + NADH + H(+) [RHEA:19821]
Member: methenyltetrahydrofolate cyclohydrolase (EC 3.5.4.9); methylenetetrahydrofolate dehydrogenase (NADP(+)) (EC 1.5.1.5). Genes: folD (D3870_04525, A0A418WZ60)
  (6R)-5,10-methenyltetrahydrofolate + H2O = (6R)-10-formyltetrahydrofolate + H(+) [RHEA:23700]
  (6R)-5,10-methylene-5,6,7,8-tetrahydrofolate + NADP(+) = (6R)-5,10-methenyltetrahydrofolate + NADPH [RHEA:22812]
